EMBL GEMs Fervidobacterium pennivorans DSM 9078: genome-scale metabolic model of Fervidobacterium pennivorans DSM 9078
Built automatically with CarveMe from the RefSeq genome (Machado et al. 2018, PMID 30192979).

The model has 921 reactions, 726 metabolites and 456 genes. Metabolites by compartment: cytosol 547, extracellular space 97, periplasm 82.
The model file names no subsystems; reactions are grouped by the subsystem or pathway that their identifiers have in BiGG, VMH, KEGG or MetaCyc, so a group may be only a fragment of its pathway.

Subsystems (reactions, genes):
- Exchange and demand reactions: 96, 0
- Glycerophospholipid metabolism: 85, 11
- Nucleotide Salvage Pathway: 85, 40
- Cofactor and Prosthetic Group Biosynthesis: 57, 41
- Transport: 55, 60
- Alternate Carbon Metabolism: 54, 51
- Transport, Inner Membrane: 43, 11
- Cell Envelope Biosynthesis: 43, 17
- Membrane Lipid Metabolism: 34, 8
- Transport, extracellular: 26, 9
- Transport, Outer Membrane Porin: 21, 0
- Purine and Pyrimidine Biosynthesis: 20, 21
- Glycolysis / Gluconeogenesis: 18, 20
- Folate Metabolism: 14, 10
- Inorganic Ion Transport and Metabolism: 14, 4
- Arginine and proline metabolism: 13, 8
- Threonine and Lysine Metabolism: 11, 9
- Reactions with no subsystem: 11, 12
- Pentose phosphate pathway: 10, 11
- Murein Biosynthesis: 10, 5
- Cysteine Metabolism: 9, 8
- Murein Recycling: 9, 5
- Methionine Metabolism: 9, 7
- Fatty acid synthesis: 9, 5
- Membrane Metabolism: 9, 0
- Energy Metabolism: 7, 18
- Alanine and Aspartate Metabolism: 6, 7
- Galactose metabolism: 5, 3
- Pyruvate metabolism: 5, 7
- Pyrimidine metabolism: 5, 4
- Glycine and Serine Metabolism: 5, 6
- Histidine metabolism: 5, 4
- Tyrosine, Tryptophan, and Phenylalanine Metabolism: 5, 11
- NAD Metabolism: 5, 4
- Lipids: 4, 1
- Lysine biosynthesis: 4, 4
- Butanoate metabolism: 4, 4
- Nitrogen metabolism: 4, 5
- Amino acids and related molecules: 4, 2
- Fatty Acid Metabolism: 4, 0
- Citric Acid Cycle: 4, 10
- Xylan Metabolism: 4, 1
- Central Metabolism: 4, 6
- Valine, leucine, and isoleucine metabolism: 4, 2
- Lipopolysaccharide Biosynthesis / Recycling: 4, 0
- Starch metabolism: 3, 2
- Starch and sucrose metabolism: 3, 3
- Anaplerotic Reactions: 3, 3
- Transport, Outer Membrane: 2, 0
- Fatty Acid Degradation: 2, 1
- Methylglyoxal Metabolism: 2, 2
- Aromatic Compound degradation: 2, 0
- Riboflavin metabolism: 2, 2
- Glutamate metabolism: 2, 3
- Glucan Metabolism: 2, 2
- Carbohydrates and related molecules: 2, 2
- Laminarine Metabolism: 2, 2
- Biomass and maintenance functions: 2, 3
- Sulfur metabolism: 2, 0
- Gluconeogenesis: 2, 0
- Glycogen and sucrose metabolism: 2, 2
- Aromatic Compounds Degradation, B Ketoadipate pathway: 1, 0
- Benzoate degradation: 1, 1
- Pyruvate Met: 1, 1
- Thiamine metabolism: 1, 1
- IMP Biosynthesis: 1, 2
- Glycerolipid metabolism: 1, 2
- ARG transport: 1, 0
- Coenzymes and prosthetic groups: 1, 0
- Cellulose Metabolism: 1, 1
- Secondary transporters: 1, 0
- Folate biosynthesis: 1, 0
- Fructose and mannose metabolism: 1, 1
- Glycogen Metabolism: 1, 1
- Nitrite metabolism: 1, 1
- Glycine, serine, alanine, and threonine metabolism: 1, 0
- Channel-type facilitator: 1, 2
- Vitamins and Cofactor Biosynthesis: 1, 1
- Nicotinate and nicotinamide metabolism: 1, 1
- Purine metabolism: 1, 1
- Nitrate Reduction Pathway: 1, 0
- TCA cycle: 1, 1
- Amino Acid Metabolism: 1, 2
- Propanoate metabolism: 1, 2
- Raffinose Metabolism: 1, 1
- Alanine, aspartate and glutamate metabolism: 1, 1
- ATP-driven transport: 1, 5
- Oxidative Phosphorylation: 1, 2
- Tryptophan metabolism: 1, 1
- Aminosugar metabolism: 1, 3

Biomass reaction Biomass reaction: 0.000215957 10-Formyltetrahydrofolate + 0.497466 L-Alanine + 0.000215957 S-Adenosyl-L-methionine + 0.286451 L-Arginine + 0.233442 L-Asparagine + 0.233442 L-Aspartate + 52.4155 ATP + 0.00504062 Calcium + 0.00504062 Chloride + 0.000557809 Coenzyme A + 9.68419e-05 Co2+ + 0.129292 CTP + 0.000686609 Cu2+ + 0.0886878 L-Cysteine + 0.0253397 DATP + 0.0261638 DCTP + 0.0261638 DGTP + 0.0253397 DTTP + 0.000215957 Flavin adenine dinucleotide oxidized + 0.00650293 Fe2+ + 0.00756142 Fe3+ + 0.254849 L-Glutamine + 0.254849 L-Glutamate + 0.59329 Glycine + 0.208303 GTP + 47.0666 H2O + 0.0917461 L-Histidine + 0.281354 L-Isoleucine + 0.189029 Potassium + 0.436303 L-Leucine + 0.332324 L-Lysine + 0.148832 L-Methionine + 0.00840103 Magnesium + 0.000215957 5,10-Methylenetetrahydrofolate + 0.000669178 Mn2+ + 9.68419e-05 Menaquinol 8 + 0.00177318 Nicotinamide adenine dinucleotide + 0.000432883 Nicotinamide adenine dinucleotide phosphate + 0.179414 L-Phenylalanine + 0.214074 L-Proline + 0.000215957 Pyridoxal 5'-phosphate + 0.000215957 Riboflavin + 0.208977 L-Serine + 0.004201 Sulfate + 0.000215957 5,6,7,8-Tetrahydrofolate + 0.000215957 Thiamine diphosphate + 0.245675 L-Threonine + 0.0550478 L-Tryptophan + 0.133541 L-Tyrosine + 0.0968419 Undecaprenyl-diphospho-N-acetylmuramoyl-(N-acetylglucosamine)-L-ala-D-glu-meso-2,6-diaminopimeloyl-D-ala-D-ala + 0.139553 UTP + 0.409798 L-Valine + 0.000330231 Zinc => 52.2462 ADP + 52.2462 H+ + 52.242 Phosphate + 0.749462 Diphosphate